A KEGG organism pathway
Organism: Limosilactobacillus pontis (Prokaryotes > Bacteria > Bacilli > Limosilactobacillus)
Projected from a reference pathway through KEGG orthologs, so not all of it need apply to this organism.

## Interactions and regulation (reference wiring, genes placed by orthology)
dltD binds dltB.
dltC binds D-Alanine.

## Genes
LP475_00155: PDZ domain-containing protein [K04771; EC 3.4.21.107]
dltA (LP475_01365): D-alanine--poly(phosphoribitol) ligase subunit DltA [K03367; EC 6.1.1.13]
dltB (LP475_01360): D-alanyl-lipoteichoic acid biosynthesis protein DltB [K03739]
dltC (LP475_01355): D-alanine--poly(phosphoribitol) ligase subunit DltC [K14188; EC 6.1.1.13]
dltD (LP475_01350): D-alanyl-lipoteichoic acid biosynthesis protein DltD [K03740]
mprF (LP475_06965): bifunctional lysylphosphatidylglycerol flippase/synthetase MprF [K14205; EC 2.3.2.3]

This pathway is Cationic antimicrobial peptide (CAMP) resistance - Limosilactobacillus pontis.
KEGG pathway lpon01503
Class: Human Diseases > Drug resistance: antimicrobial

Cationic antimicrobial peptides (CAMPs) play an important role in host defense against microbial infection and are key components of the innate immune response. These are found among all classes of life ranging from prokaryotes to humans. In addition to the natural peptides, thousands of synthetic variants have been produced. CAMPs weaken the integrity of the bacterial inner and outer membranes and subsequently kill bacterial cells. On the other hand, bacteria have developed a number of mechanisms against CAMPs. These resistance mechanisms include decreased affinity to CAMPs by substitution of anionic cell surface constituents with cationic molecules; biosynthesis and crosslinking of cell envelope components; external trapping mechanisms that bind or neutralize the CAMPs by direct secretion of proteins, or the release of CAMPs binding molecules from the host cell surface; membrane efflux pumps; and production of peptidases.
